Chlorophyll biosynthesis in Symbiodinium pilosum

Class: Porphyrin-containing compound metabolism. Proteins placed by automatic annotation (unreviewed entries).

Member: magnesium chelatase (EC 6.6.1.1). Genes: bchI (SPIL2461_LOCUS10442, A0A812R7N2)
  protoporphyrin IX + Mg(2+) + ATP + H2O = Mg-protoporphyrin IX + ADP + phosphate + 3 H(+) [RHEA:13961]
Other members. Genes: PORA (SPIL2461_LOCUS1260, A0A812ITI1), chlD (SPIL2461_LOCUS4174, A0A812L781)
